One subsystem of Roseitalea-porphyridii (paromita98/RECONSTRUCTION-OF-GENOME-SCALE-METABOLIC-MODEL), a genome-scale metabolic model of Roseitalea porphyridii: 3 reactions and 3 genes.

- ATP + L-Aspartate <=> ADP + 4-Phospho-L-aspartate in the cytosol. ATP:L-aspartate 4-phosphotransferase (EC 2.7.2.4), encoded by NZ_CP036532_1_3218676_3219923. KEGG R00480; MetaNetX MNXR96085.
- Phosphate + NADP + L-Aspartate4-semialdehyde <=> H+ + NADPH + 4-Phospho-L-aspartate in the cytosol. L-Aspartate-4-semialdehyde:NADP+ oxidoreductase (phosphorylating) (EC 1.2.1.11), encoded by NZ_CP036532_1_144510_145508. KEGG R02291; MetaNetX MNXR96039.
- Pyruvate + L-Aspartate4-semialdehyde => H2O + H+ + (2S,4S)-4-Hydroxy-2,3,4,5-tetrahydrodipicolinate in the cytosol. L-Aspartate-4-semialdehyde hydro-lyase (adding pyruvate and cyclizing) (EC 4.3.3.7, 4.2.1.52), encoded by NZ_CP036532_1_1274335_1275210.

Subsystem: dipicolinate biosynthesis